One subsystem of 71388.4 (emmamglass/ProbioticsAndWomensHealth), a genome-scale metabolic model of Vibrio halioticoli: 7 reactions and 11 genes.
The model file names no subsystems; reactions are grouped by the subsystem or pathway that their identifiers have in BiGG, VMH, KEGG or MetaCyc, so a group may be only a fragment of its pathway.
The model names genes by KEGG entries, such as tpi:TREPR_0248. These are probably homologs, not this organism's own genes.

reaction | equation | compartment | EC | gene rule | PMID
Reduced Ferredoxin:Acetylene Oxidoreductase (Atp-Hydrolysing) | Ethyne + H2O + ATP + H+ + Reducedferredoxin <-> Ethylene + ADP + Phosphate + Oxidizedferredoxin | cytosol | 1.18.6.1 | tpi:TREPR_0248 | -
cis-1,3-Dichloropropene chlorohydrolase | cis-1,3-Dichloropropene + H2O <-> cis-3-Chloro-2-propene-1-ol + H+ + Cl- | cytosol | 3.8.1.5 | dia:Dtpsy_1592 or pmes:FX988_01336 | -
1,2-Dichloroethane halidohydrolase | Dutch liquid + H2O <-> 2-Chloroethanol + H+ + Cl- | cytosol | 3.8.1.5 | dia:Dtpsy_1592 or pmes:FX988_01336 | -
trans-1,3-Dichloropropene chlorohydrolase | trans-1,3-Dichloropropene + H2O <-> trans-3-Chloro-2-propene-1-ol + H+ + Cl- | cytosol | 3.8.1.5 | dia:Dtpsy_1592 or pmes:FX988_01336 | -
cis-3-Chloro-2-propene-1-ol:NAD+ oxidoreductase | NAD + cis-3-Chloro-2-propene-1-ol <-> cis-3-Chloroallyl aldehyde + NADH + H+ | cytosol | 1.1.1.1 | lkf:DNL43_05005 or vcc:FAZ90_04830 or vbr:A6E01_09965 or gym:GYMC10_3212 or ret:RHE_PF00203 or paa:Paes_1246 or reh:H16_B1699 | -
rxn06890 | H2O + cis-3-Chloroallyl aldehyde -> cis-3-Chloroacrylic acid + 3 H+ | cytosol | 1.2.1.3 | bxe:Bxe_A0172 | -
Chloroacetaldehyde:NAD+ oxidoreductase | 2-Chloroethanal + H2O + NAD <-> Chloroacetic acid + NADH + 2 H+ | cytosol | 1.2.1.-, 1.2.1.3 | bxe:Bxe_A0172 | -

Subsystem: Chloroalkane and chloroalkene degradation